Phospholipid metabolism in Thermanaerothrix daxensis

Class: Lipid metabolism. Proteins placed by automatic annotation (unreviewed entries).

Member: acyl phosphate:glycerol-3-phosphate acyltransferase (EC 2.3.1.275). Genes: plsY (SE15_01760, A0A0P6XUK7), plsY (SE15_03930, A0A0P6XXM8)
  an acyl phosphate + sn-glycerol 3-phosphate = a 1-acyl-sn-glycero-3-phosphate + phosphate [RHEA:34075]
Member: phosphate acyltransferase (EC 2.3.1.274). Genes: plsX (SE15_08300, A0A0P6XJ95)
  a fatty acyl-[ACP] + phosphate = an acyl phosphate + holo-[ACP] [RHEA:42292]
